FMN biosynthesis in Confluentibacter flavum

Class: Cofactor biosynthesis. Proteins placed by automatic annotation (unreviewed entries).

Sub-pathway: FMN from riboflavin (ATP route)
Step 1 of 1: riboflavin kinase (EC 2.7.1.26); FAD synthase (EC 2.7.7.2). Genes: CSW08_05640 (A0A2N3HLZ3)
  riboflavin + ATP = FMN + ADP + H(+) [RHEA:14357]
  FMN + ATP + H(+) = FAD + diphosphate [RHEA:17237]
